Organism: Pyruvatibacter mobilis. Proteins placed by automatic annotation (unreviewed entries).

Member: preQ1 synthase (EC 1.7.1.13). Genes: queF (GTQ45_10380, A0A845QCU9)
  7-aminomethyl-7-carbaguanine + 2 NADP(+) = 7-cyano-7-carbaguanine + 2 NADPH + 3 H(+) [RHEA:13409]
Member: tRNA-guanosine(34) preQ1 transglycosylase (EC 2.4.2.29). Genes: tgt (GTQ45_09600, A0A845QBF1)
  7-aminomethyl-7-carbaguanine + guanosine(34) in tRNA = 7-aminomethyl-7-carbaguanosine(34) in tRNA + guanine [RHEA:24104]
Member: S-adenosylmethionine:tRNA ribosyltransferase-isomerase (EC 2.4.99.17). Genes: queA (GTQ45_09595, A0A845QBZ5)
  7-aminomethyl-7-carbaguanosine(34) in tRNA + S-adenosyl-L-methionine = epoxyqueuosine(34) in tRNA + adenine + L-methionine + 2 H(+) [RHEA:32155]
Member: epoxyqueuosine reductase (EC 1.17.99.6). Genes: queH (GTQ45_03585, A0A845Q8U8)
  epoxyqueuosine(34) in tRNA + AH2 = queuosine(34) in tRNA + A + H2O [RHEA:32159]

Pathway: tRNA-queuosine biosynthesis (trna modification) in Pyruvatibacter mobilis.
